Organism: Solanum tuberosum
Source: MapMan bin assignment (Mercator4 v7, UniTato)

6-dehydrogenase (7):
Soltu.DM.03G007770, Soltu.DM.02G031050, Soltu.DM.02G009480, Soltu.DM.03G007730, Soltu.DM.06G025580, Soltu.DM.03G007700, Soltu.DM.03G029490

Myo-inositol oxidation pathway (6):
Soltu.DM.04G024810, Soltu.DM.12G025620, Soltu.DM.06G022900, Soltu.DM.02G033460, Soltu.DM.12G002990, Soltu.DM.11G007290

MapMan bin: Carbohydrate metabolism > nucleotide sugar biosynthesis > UDP-D-glucuronic acid biosynthesis
Identifier: 3.13.3
Parent bin: Carbohydrate metabolism > nucleotide sugar biosynthesis
Child terms with annotated genes: Carbohydrate metabolism > nucleotide sugar biosynthesis > UDP-D-glucuronic acid biosynthesis > UDP-D-glucose 6-dehydrogenase (7); Carbohydrate metabolism > nucleotide sugar biosynthesis > UDP-D-glucuronic acid biosynthesis > myo-inositol oxidation pathway (MIOP) (6)
